Pathway: DNA replication - Sanguibacter keddieii
KEGG pathway ske03030
Organism: Sanguibacter keddieii (Prokaryotes > Bacteria > Actinomycetota > Sanguibacter)
Derived from the reference map by orthology, which does not show that the pathway is active here.
Class: Genetic Information Processing > Replication and repair

Genes
* Sked_15750: exonuclease, DNA polymerase III, epsilon subunit family [K02342; EC 2.7.7.7]
* Sked_28650: DNA polymerase III epsilon subunit-like 3'-5' exonuclease [K02342; EC 2.7.7.7]
* Sked_35510: DNA polymerase III epsilon subunit-like 3'-5' exonuclease [K02342; EC 2.7.7.7]
* Sked_22680: DNA polymerase III, alpha subunit [K02337; EC 2.7.7.7]
* Sked_04710: DNA polymerase III, subunit gamma/tau [K02343; EC 2.7.7.7]
* Sked_32580: DNA polymerase III, gamma/tau subunit [K02341; EC 2.7.7.7]
* Sked_13290: DNA polymerase III, delta subunit [K02340; EC 2.7.7.7]
* Sked_00020: DNA polymerase III, beta subunit [K02338; EC 2.7.7.7]
* Sked_37750: primary replicative DNA helicase [K02314; EC 5.6.2.3]
* Sked_13980: DNA primase [K02316; EC 2.7.7.101]
* Sked_24720: single stranded DNA-binding protein [K03111]
* Sked_37800: single-strand binding protein [K03111]
* Sked_24830: RNase HI [K03469; EC 3.1.26.4]
* Sked_23690: ribonuclease HII [K03470; EC 3.1.26.4]
* Sked_20220: DNA polymerase I [K02335; EC 2.7.7.7]
* Sked_10480: DNA ligase, NAD-dependent [K01972; EC 6.5.1.2]
